# Pyrimidine metabolism - Pseudoduganella albidiflava
KEGG pathway mali00240
Organism: Pseudoduganella albidiflava (Prokaryotes > Bacteria > Betaproteobacteria > Pseudoduganella)
Genes are placed on KEGG's reference pathway by orthology. The organism may not use every step.
Class: Metabolism > Nucleotide metabolism

Pyrimidine degradation, uracil => beta-alanine, thymine => 3-aminoisobutanoate (module M00046, complete in this genome):
Step 1: Uracil <=> 5,6-Dihydrouracil. 5,6-Dihydrouracil + NAD+ <=> Uracil + NADH + H+ (R00977, EC 1.3.1.1). Catalysed by dihydropyrimidine dehydrogenase (NAD+) subunit PreT: EYF70_23355; dihydropyrimidine dehydrogenase (NAD+) subunit PreA: preA (EYF70_23350).
Step 2: 5,6-Dihydrouracil <=> 3-Ureidopropionate. 5,6-Dihydrouracil + H2O <=> 3-Ureidopropionate (R02269, EC 3.5.2.2). Catalysed by dihydropyrimidinase: hydA (EYF70_23340).
Step 3: 3-Ureidopropionate => beta-Alanine. 3-Ureidopropionate + H2O <=> beta-Alanine + CO2 + Ammonia (R00905, EC 3.5.1.6). Catalysed by beta-ureidopropionase / N-carbamoyl-L-amino-acid hydrolase: uraD (EYF70_11285), EYF70_23335.
Step 4: New starting compound: Thymine <=> (R)-5,6-Dihydrothymine. (R)-5,6-Dihydrothymine + NAD+ <=> Thymine + NADH + H+ (R11026, EC 1.3.1.1). Catalysed by dihydropyrimidine dehydrogenase (NAD+) subunit PreT: EYF70_23355; dihydropyrimidine dehydrogenase (NAD+) subunit PreA: preA.
Step 5: (R)-5,6-Dihydrothymine <=> (R)-3-Ureidoisobutyrate. (R)-5,6-Dihydrothymine + H2O <=> (R)-3-Ureidoisobutyrate (R03055, EC 3.5.2.2). Catalysed by dihydropyrimidinase: hydA.
Step 6: (R)-3-Ureidoisobutyrate => (R)-3-Amino-2-methylpropanoate. (R)-3-Ureidoisobutyrate + H2O <=> (R)-3-Amino-2-methylpropanoate + CO2 + Ammonia (R04666, EC 3.5.1.6). Catalysed by beta-ureidopropionase / N-carbamoyl-L-amino-acid hydrolase: uraD, EYF70_23335.

Pyrimidine deoxyribonucleotide biosynthesis, UDP => dTTP (module M00938, complete in this genome):
Step 1: UDP => dUDP. dUDP + Thioredoxin disulfide + H2O <=> Thioredoxin + UDP (R02018, EC 1.17.4.1). Catalysed by ribonucleoside-diphosphate reductase alpha chain: EYF70_02125; ribonucleoside-diphosphate reductase beta chain: EYF70_02130.
Step 2: dUDP <=> dUTP. ATP + dUDP <=> ADP + dUTP (R02331, EC 2.7.4.6). Catalysed by nucleoside-diphosphate kinase: EYF70_06090.
Step 3: dUTP => dUMP. dUTP + H2O <=> dUMP + Diphosphate (R02100, EC 3.6.1.23). Catalysed by dUTP diphosphatase: EYF70_04200.
Step 4: dUMP => dTMP. dUMP + 5,10-Methylenetetrahydrofolate <=> Dihydrofolate + dTMP (R02101, EC 2.1.1.45). Catalysed by thymidylate synthase: EYF70_13725.
Step 5: dTMP => dTDP. ATP + dTMP <=> ADP + dTDP (R02094, EC 2.7.4.9). Catalysed by dTMP kinase: EYF70_13100.
Step 6: dTDP <=> dTTP. ATP + dTDP <=> ADP + dTTP (R02093, EC 2.7.4.6). Catalysed by nucleoside-diphosphate kinase: EYF70_06090.

Pyrimidine ribonucleotide biosynthesis, UMP => UDP/UTP,CDP/CTP (module M00052, complete in this genome):
Step 1: UMP <=> UDP. ATP + UMP <=> ADP + UDP (R00158, EC 2.7.4.22). Catalysed by uridylate kinase: EYF70_10105.
Step 2: UDP <=> UTP. ATP + UDP <=> ADP + UTP (R00156, EC 2.7.4.6). Catalysed by nucleoside-diphosphate kinase: EYF70_06090.
Step 3: UTP => CTP. ATP + UTP + Ammonia <=> ADP + Orthophosphate + CTP (R00571, EC 6.3.4.2). Catalysed by CTP synthase: EYF70_05010. Alternatively: ATP + UTP + L-Glutamine + H2O <=> ADP + Orthophosphate + CTP + L-Glutamate (R00573, EC 6.3.4.2). Catalysed by CTP synthase: EYF70_05010.
Step 4: CTP <=> CDP. ATP + CDP <=> ADP + CTP (R00570, EC 2.7.4.6). Catalysed by nucleoside-diphosphate kinase: EYF70_06090.

Deoxyribonucleotide biosynthesis, ADP/GDP/CDP/UDP => dATP/dGTP/dCTP/dUTP (module M00053, complete in this genome):
Step 1: ADP => dADP. dADP + Thioredoxin disulfide + H2O <=> Thioredoxin + ADP (R02017, EC 1.17.4.1). Catalysed by ribonucleoside-diphosphate reductase alpha chain: EYF70_02125; ribonucleoside-diphosphate reductase beta chain: EYF70_02130.
Step 2: dADP => dATP. ATP + dADP <=> ADP + dATP (R01137, EC 2.7.4.6). Catalysed by nucleoside-diphosphate kinase: EYF70_06090.
Step 3: New starting compound: GDP => dGDP. dGDP + Thioredoxin disulfide + H2O <=> GDP + Thioredoxin (R02019, EC 1.17.4.1). Catalysed by ribonucleoside-diphosphate reductase alpha chain: EYF70_02125; ribonucleoside-diphosphate reductase beta chain: EYF70_02130.
Step 4: dGDP => dGTP. ATP + dGDP <=> ADP + dGTP (R01857, EC 2.7.4.6). Catalysed by nucleoside-diphosphate kinase: EYF70_06090.
Step 5: New starting compound: CDP => dCDP. dCDP + Thioredoxin disulfide + H2O <=> Thioredoxin + CDP (R02024, EC 1.17.4.1). Catalysed by ribonucleoside-diphosphate reductase alpha chain: EYF70_02125; ribonucleoside-diphosphate reductase beta chain: EYF70_02130.
Step 6: dCDP <=> dCTP. ATP + dCDP <=> ADP + dCTP (R02326, EC 2.7.4.6). Catalysed by nucleoside-diphosphate kinase: EYF70_06090.
Step 7: New starting compound: UDP => dUDP. Reaction R02018 (EYF70_02125, EYF70_02130), as in step 1 of module M00938.
Step 8: dUDP <=> dUTP. Reaction R02331 (EYF70_06090), as in step 2 of module M00938.

De novo pyrimidine biosynthesis, glutamine (+ PRPP) => UMP (module M00051, partly present):
Step 1: L-Glutamine => Carbamoyl phosphate. 2 ATP + L-Glutamine + HCO3- + H2O <=> 2 ADP + Orthophosphate + L-Glutamate + Carbamoyl phosphate (R00575, EC 6.3.5.5). Catalysed by carbamoyl-phosphate synthase large subunit: carB (EYF70_17710); carbamoyl-phosphate synthase small subunit: carA (EYF70_17715).
Step 2: Carbamoyl phosphate => N-Carbamoyl-L-aspartate. Carbamoyl phosphate + L-Aspartate <=> Orthophosphate + N-Carbamoyl-L-aspartate (R01397, EC 2.1.3.2). Catalysed by aspartate carbamoyltransferase catalytic subunit: EYF70_02320.
Step 3: N-Carbamoyl-L-aspartate <=> (S)-Dihydroorotate. (S)-Dihydroorotate + H2O <=> N-Carbamoyl-L-aspartate (R01993, EC 3.5.2.3). Catalysed by dihydroorotase: EYF70_30820, EYF70_02325.
Step 4: (S)-Dihydroorotate <=> Orotate. (S)-Dihydroorotate + Quinone <=> Orotate + Hydroquinone (R01868, EC 1.3.5.2). Catalysed by dihydroorotate dehydrogenase: EYF70_04140.
Step 5: Orotate + 5-Phospho-alpha-D-ribose 1-diphosphate <=> Orotidine 5'-phosphate. Orotidine 5'-phosphate + Diphosphate <=> Orotate + 5-Phospho-alpha-D-ribose 1-diphosphate (R01870, EC 2.4.2.10). Catalysed by orotate phosphoribosyltransferase: EYF70_24745.
Step 6: Orotidine 5'-phosphate => UMP. Orotidine 5'-phosphate <=> UMP + CO2 (R00965, EC 4.1.1.23). Catalysed by orotidine-5'-phosphate decarboxylase: pyrF (EYF70_21915).

Further reactions:
3-Oxopropanoate => 3-Hydroxypropanoate. 3-Hydroxypropanoate + NADP+ <=> 3-Oxopropanoate + NADPH + H+ (R09289, EC 1.1.1.-). Catalysed by 3-hydroxy acid dehydrogenase / malonic semialdehyde reductase: EYF70_20105.
Uracil => UMP. UMP + Diphosphate <=> Uracil + 5-Phospho-alpha-D-ribose 1-diphosphate (R00966, EC 2.4.2.9). Catalysed by uracil phosphoribosyltransferase: EYF70_13640; pyrimidine operon attenuation protein / uracil phosphoribosyltransferase: pyrR (EYF70_02315).
UMP => Uridine. UMP + H2O <=> Uridine + Orthophosphate (R00963, EC 3.1.3.5). Catalysed by 5'-nucleotidase: EYF70_23510; 5'/3'-nucleotidase: surE (EYF70_06050).
Uridine => UMP. ATP + Uridine <=> ADP + UMP (R00964, EC 2.7.1.48). Catalysed by uridine kinase: EYF70_08775.
Uracil <=> Pseudouridine 5'-phosphate. Uracil + D-Ribose 5-phosphate <=> Pseudouridine 5'-phosphate + H2O (R01055, EC 4.2.1.70). Catalysed by pseudouridylate synthase: EYF70_23450.
UMP => Uracil. UMP + H2O <=> Uracil + D-Ribose 5-phosphate (R12955, EC 3.2.2.10). Catalysed by pyrimidine/purine-5'-nucleotide nucleosidase: EYF70_14185.
Uridine => UMP. UTP + Uridine <=> UDP + UMP (R00967). Catalysed by uridine kinase: EYF70_08775.
Uridine => UMP. GTP + Uridine <=> GDP + UMP (R00968, EC 2.7.1.48). Catalysed by uridine kinase: EYF70_08775.
Uridine => UMP. ITP + Uridine <=> IDP + UMP (R00970). Catalysed by uridine kinase: EYF70_08775.
Uridine => UMP. dGTP + Uridine <=> dGDP + UMP (R01880). Catalysed by uridine kinase: EYF70_08775.
Uridine => UMP. dTTP + Uridine <=> dTDP + UMP (R02097). Catalysed by uridine kinase: EYF70_08775.
Uridine => UMP. dCTP + Uridine <=> dCDP + UMP (R02327). Catalysed by uridine kinase: EYF70_08775.
Uridine => UMP. dUTP + Uridine <=> dUDP + UMP (R02332). Catalysed by uridine kinase: EYF70_08775.
dUMP => dUDP. ATP + dUMP <=> ADP + dUDP (R02098, EC 2.7.4.9). Catalysed by dTMP kinase: EYF70_13100.
dUMP => Deoxyuridine. dUMP + H2O <=> Deoxyuridine + Orthophosphate (R02102, EC 3.1.3.5, 3.1.3.89). Catalysed by 5'-nucleotidase: EYF70_23510; 5'/3'-nucleotidase: surE; 5'-nucleotidase: EYF70_09300.
Deoxyuridine => dUMP. ATP + Deoxyuridine <=> ADP + dUMP (R02099, EC 2.7.1.21). Catalysed by thymidine kinase: EYF70_14610.
Deoxyuridine <=> Uracil. Deoxyuridine + Orthophosphate <=> Uracil + 2-Deoxy-D-ribose 1-phosphate (R02484, EC 2.4.2.4). Catalysed by thymidine phosphorylase: deoA (EYF70_23420).
dTMP => Thymidine. dTMP + H2O <=> Thymidine + Orthophosphate (R01569, EC 3.1.3.5, 3.1.3.89). Catalysed by 5'-nucleotidase: EYF70_23510; 5'/3'-nucleotidase: surE; 5'-nucleotidase: EYF70_09300.
Thymidine => dTMP. ATP + Thymidine <=> ADP + dTMP (R01567, EC 2.7.1.21). Catalysed by thymidine kinase: EYF70_14610.
dTMP => Thymine. dTMP + H2O <=> Thymine + 2-Deoxy-D-ribose 1-phosphate (R12956, EC 3.2.2.10). Catalysed by pyrimidine/purine-5'-nucleotide nucleosidase: EYF70_14185.
Thymidine <=> Thymine + 2-Deoxy-D-ribose 1-phosphate. Thymidine + Orthophosphate <=> Thymine + 2-Deoxy-D-ribose 1-phosphate (R01570, EC 2.4.2.4). Catalysed by thymidine phosphorylase: deoA.
dTTP => dTMP. dTTP + H2O <=> dTMP + Diphosphate (R11323, EC 3.6.1.-). Catalysed by nucleoside triphosphate pyrophosphatase: EYF70_03190.
UTP => UMP. UTP + H2O <=> UMP + Diphosphate (R00662, EC 3.6.1.-). Catalysed by nucleoside triphosphate pyrophosphatase: EYF70_03190; UTP pyrophosphatase: EYF70_19440.
UTP => dUTP. UTP + Formate <=> dUTP + CO2 + H2O (R11635, EC 1.1.98.6). Catalysed by ribonucleoside-triphosphate reductase (formate): EYF70_11990.
CTP => CMP. CTP + H2O <=> CMP + Diphosphate (R00515, EC 3.6.1.-). Catalysed by nucleoside triphosphate pyrophosphatase: EYF70_03190.
CMP => Cytosine. CMP + H2O <=> Cytosine + D-Ribose 5-phosphate (R00510, EC 3.2.2.10). Catalysed by pyrimidine/purine-5'-nucleotide nucleosidase: EYF70_14185.
Cytosine => Uracil. Cytosine + H2O <=> Uracil + Ammonia (R00974, EC 3.5.4.1). Catalysed by cytosine/creatinine deaminase: EYF70_03615.
Cytidine => CMP. ATP + Cytidine <=> ADP + CMP (R00513, EC 2.7.1.48). Catalysed by uridine kinase: EYF70_08775.
CMP => Cytidine. CMP + H2O <=> Cytidine + Orthophosphate (R00511, EC 3.1.3.5). Catalysed by 5'-nucleotidase: EYF70_23510; 5'/3'-nucleotidase: surE.
Cytidine => CMP. UTP + Cytidine <=> UDP + CMP (R00516). Catalysed by uridine kinase: EYF70_08775.
CMP <=> CDP. ATP + CMP <=> ADP + CDP (R00512, EC 2.7.4.25). Catalysed by CMP/dCMP kinase: EYF70_21365.
dCMP => Deoxycytidine. dCMP + H2O <=> Deoxycytidine + Orthophosphate (R01664, EC 3.1.3.5, 3.1.3.89). Catalysed by 5'-nucleotidase: EYF70_23510; 5'/3'-nucleotidase: surE; 5'-nucleotidase: EYF70_09300.
dCMP <=> dCDP. ATP + dCMP <=> ADP + dCDP (R01665, EC 2.7.4.25). Catalysed by CMP/dCMP kinase: EYF70_21365.
2'-Deoxy-5-hydroxymethylcytidine-5'-diphosphate => 2'-Deoxy-5-hydroxymethylcytidine-5'-triphosphate. 2'-Deoxy-5-hydroxymethylcytidine-5'-diphosphate + ATP <=> 2'-Deoxy-5-hydroxymethylcytidine-5'-triphosphate + ADP (R00139, EC 2.7.4.6). Catalysed by nucleoside-diphosphate kinase: EYF70_06090.
Deoxycytidine => Deoxyuridine. Deoxycytidine + H2O <=> Deoxyuridine + Ammonia (R02485, EC 3.5.4.5). Catalysed by cytidine deaminase: EYF70_23415.
dCTP => dUTP. dCTP + H2O <=> dUTP + Ammonia (R02325, EC 3.5.4.13). Catalysed by dCTP deaminase: EYF70_13985.
Cytidine => CMP. GTP + Cytidine <=> GDP + CMP (R00517, EC 2.7.1.48). Catalysed by uridine kinase: EYF70_08775.
Cytidine => CMP. dATP + Cytidine <=> dADP + CMP (R01548). Catalysed by uridine kinase: EYF70_08775.
Cytidine => Uridine. Cytidine + H2O <=> Uridine + Ammonia (R01878, EC 3.5.4.5). Catalysed by cytidine deaminase: EYF70_23415.
Cytidine => CMP. dGTP + Cytidine <=> dGDP + CMP (R02091). Catalysed by uridine kinase: EYF70_08775.
Cytidine => CMP. dCTP + Cytidine <=> dCDP + CMP (R02371). Catalysed by uridine kinase: EYF70_08775.
Cytidine => CMP. dUTP + Cytidine <=> dUDP + CMP (R02372). Catalysed by uridine kinase: EYF70_08775.
CTP => dCTP. CTP + Formate <=> dCTP + CO2 + H2O (R11636, EC 1.1.98.6). Catalysed by ribonucleoside-triphosphate reductase (formate): EYF70_11990.
5-Methylcytosine => Thymine. 5-Methylcytosine + H2O <=> Thymine + Ammonia (R01411, EC 3.5.4.1). Catalysed by cytosine/creatinine deaminase: EYF70_03615.
2',3'-Cyclic UMP => 3'-UMP. 2',3'-Cyclic UMP + H2O <=> 3'-UMP (R03538, EC 3.1.4.16). Catalysed by 2',3'-cyclic-nucleotide 2'-phosphodiesterase / 3'-nucleotidase: EYF70_04980.
3'-UMP => Uridine. 3'-UMP + H2O <=> Uridine + Orthophosphate (R01877, EC 3.1.3.6). Catalysed by 2',3'-cyclic-nucleotide 2'-phosphodiesterase / 3'-nucleotidase: EYF70_04980; 5'/3'-nucleotidase: surE.
2',3'-Cyclic CMP => 3'-CMP. 2',3'-Cyclic CMP + H2O <=> 3'-CMP (R03929, EC 3.1.4.16). Catalysed by 2',3'-cyclic-nucleotide 2'-phosphodiesterase / 3'-nucleotidase: EYF70_04980.
3'-CMP => Cytidine. 3'-CMP + H2O <=> Cytidine + Orthophosphate (R02370, EC 3.1.3.6). Catalysed by 2',3'-cyclic-nucleotide 2'-phosphodiesterase / 3'-nucleotidase: EYF70_04980; 5'/3'-nucleotidase: surE.

Compounds on the reference map, across all species:
UDP; DNA; RNA; CMP; CTP; L-Glutamine; UTP; Urea; beta-Alanine; UMP; Uracil; CDP; 5-Phospho-alpha-D-ribose 1-diphosphate; Carbamoyl phosphate; Thymine; Thymidine; 3-Oxopropanoate; dCMP; Orotate; Uridine; (S)-Dihydroorotate; dTDP; dTMP; dUMP; Cytosine; Malonate; 5,6-Dihydrouracil; N-Carbamoyl-L-aspartate; dCTP; dTTP; dUTP; Cytidine; Deoxyuridine; 2-Deoxy-D-ribose 1-phosphate; dCDP; Barbiturate; Deoxycytidine; 3',5'-Cyclic CMP; 3-Hydroxypropanoate; Orotidine 5'-phosphate; Pseudouridine 5'-phosphate; (R)-3-Amino-2-methylpropanoate; dUDP; 3'-UMP; Carbamate; Pseudouridine; Methylmalonate; 2',3'-Cyclic CMP; 2',3'-Cyclic UMP; 5-Methylcytosine; 3-Ureidopropionate; 5-Hydroxymethyldeoxycytidylate; 5-Methylbarbiturate; 3'-CMP; P1,P4-Bis(5'-uridyl) tetraphosphate; 2'-Deoxy-5-hydroxymethylcytidine-5'-diphosphate; 2'-Deoxy-5-hydroxymethylcytidine-5'-triphosphate; 3-Oxo-3-ureidopropanoate; (Z)-3-Ureidoacrylate peracid; (Z)-3-Peroxyaminoacrylate; Aminoacrylate; Ureidoacrylate; 3-Oxo-3-ureidoisobutyrate; (R)-5,6-Dihydrothymine; (R)-3-Ureidoisobutyrate; 3',5'-Cyclic UMP

Modules complete in this genome:
Pyrimidine degradation, uracil => beta-alanine, thymine => 3-aminoisobutanoate (M00046)
Pyrimidine ribonucleotide biosynthesis, UMP => UDP/UTP,CDP/CTP (M00052)
Deoxyribonucleotide biosynthesis, ADP/GDP/CDP/UDP => dATP/dGTP/dCTP/dUTP (M00053)
Pyrimidine deoxyribonucleotide biosynthesis, UDP => dTTP (M00938)

Related pathways:
Pentose phosphate pathway; Arginine biosynthesis; Alanine, aspartate and glutamate metabolism; Valine, leucine and isoleucine degradation; beta-Alanine metabolism
